MapMan bin: Solute transport > carrier-mediated transport > IT superfamily > DASS family
Species: Physcomitrium patens
Database: MapMan bin assignment (PLAZA 5.0)
Identifier: 24.2.7.1
Parent bin: Solute transport > carrier-mediated transport > IT superfamily
Child terms with annotated genes: Solute transport > carrier-mediated transport > IT superfamily > DASS family > di-/tricarboxylate transporter (TDT) (1); Solute transport > carrier-mediated transport > IT superfamily > DASS family > dicarboxylate:malate antiporter (DIT) (5)

Solute transport > carrier-mediated transport > IT superfamily > DASS family > di-/tricarboxylate transporter (TDT) (1):
LOC112292496

Solute transport > carrier-mediated transport > IT superfamily > DASS family > dicarboxylate:malate antiporter (DIT) (5):
- LOC112275971 (dicarboxylate transporter 2.1, chloroplastic)
- LOC112284207 (dicarboxylate transporter 2.1, chloroplastic-like)
- LOC112294349 (dicarboxylate transporter 2.1, chloroplastic)
- Pp3c18_1460
- Pp3c18_1490
